# Selenocompound metabolism - Mycobacterium orygis
KEGG pathway mory00450
Organism: Mycobacterium orygis (Prokaryotes > Bacteria > Actinomycetota > Mycobacterium)
Projected from a reference pathway through KEGG orthologs, so not all of it need apply to this organism.
Only part of this genome's gene assignments is listed here.
Class: Metabolism > Metabolism of other amino acids

Reactions:
  L-Selenocysteine => L-Alanine + Hydrogen selenide. L-Selenocysteine + Reduced acceptor <=> Hydrogen selenide + L-Alanine + Acceptor (R03599, EC 4.4.1.16). Catalysed by cysteine desulfurase / selenocysteine lyase: MO_001572.
  Selenate => Adenylyl selenate. ATP + Selenate <=> Diphosphate + Adenylyl selenate (R04929, EC 2.7.7.4). Catalysed by bifunctional enzyme CysN/CysC: cysC (MO_001378); sulfate adenylyltransferase subunit 2: cysD (MO_001377).
  L-Selenocysteine => L-Selenocystathionine. O-Phosphorylhomoserine + L-Selenocysteine <=> L-Selenocystathionine + Orthophosphate (R04944, EC 2.5.1.48). Catalysed by cystathionine gamma-synthase: MO_001159.
  L-Selenocystathionine => Selenohomocysteine. L-Selenocystathionine + H2O <=> Selenohomocysteine + Ammonia + Pyruvate (R04941, EC 4.4.1.13). Catalysed by cysteine-S-conjugate beta-lyase: MO_000083.
  Selenohomocysteine => L-Selenomethionine. Selenohomocysteine + 5-Methyltetrahydropteroyltri-L-glutamate <=> L-Selenomethionine + Tetrahydropteroyltri-L-glutamate (R09365, EC 2.1.1.13, 2.1.1.14). Catalysed by 5-methyltetrahydrofolate--homocysteine methyltransferase: metH (MO_002223); 5-methyltetrahydropteroyltriglutamate--homocysteine methyltransferase: metE (MO_001216).
  L-Selenomethionine => Selenomethionyl-tRNA(Met). ATP + L-Selenomethionine + tRNA(Met) <=> AMP + Diphosphate + Selenomethionyl-tRNA(Met) (R04773, EC 6.1.1.10). Catalysed by methionyl-tRNA synthetase: metG (MO_001082).
  L-Selenocysteine => L-Selenocystathionine. O-Succinyl-L-homoserine + L-Selenocysteine <=> L-Selenocystathionine + Succinate (R04946, EC 2.5.1.48). Catalysed by cystathionine gamma-synthase: MO_001159.
  Selenite => Hydrogen selenide. Hydrogen selenide + 3 NADP+ + 3 H2O <=> Selenite + 3 NADPH + 5 H+ (R03596, EC 1.8.1.9). Catalysed by thioredoxin reductase (NADPH): trxA (MO_001579), trxB (MO_004071).
  Methylselenic acid => Methaneselenol. 2 NADPH + 2 H+ + Methylselenic acid <=> 2 NADP+ + 2 H2O + Methaneselenol (R09372, EC 1.8.1.9). Catalysed by thioredoxin reductase (NADPH): trxA, trxB.
